A KEGG organism pathway
Organism: Limosilactobacillus oris (Prokaryotes > Bacteria > Bacilli > Limosilactobacillus)
Genes are placed on KEGG's reference pathway by orthology. The organism may not use every step.

## Reactions
  Acetyl-CoA => Acetoacetyl-CoA. 2 Acetyl-CoA <=> CoA + Acetoacetyl-CoA (R00238, EC 2.3.1.9). Catalysed by acetyl-CoA C-acetyltransferase: AYI71_05155, AYI71_14010.
  Glyoxylate + L-Glutamate => 2-Oxoglutarate + Glycine. Glycine + 2-Oxoglutarate <=> Glyoxylate + L-Glutamate (R00372, EC 2.6.1.-). Catalysed by 2-aminoadipate transaminase: AYI71_13885.
  Glyoxylate => Glycine. L-Alanine + Glyoxylate <=> Pyruvate + Glycine (R00369, EC 2.6.1.-). Catalysed by 2-aminoadipate transaminase: AYI71_13885.
  Glycine => L-Serine. 5,10-Methylenetetrahydrofolate + Glycine + H2O <=> Tetrahydrofolate + L-Serine (R00945, EC 2.1.2.1). Catalysed by glycine hydroxymethyltransferase: glyA (AYI71_07015).
  Glycine => Ammonia. Glycine + Tetrahydrofolate + NAD+ <=> 5,10-Methylenetetrahydrofolate + Ammonia + CO2 + NADH + H+ (R01221, EC 1.4.1.27). Catalysed by dihydrolipoyl dehydrogenase: AYI71_13235.
  Glycolaldehyde <=> Glycolate. Glycolaldehyde + NAD+ + H2O <=> Glycolate + NADH + H+ (R01333, EC 1.2.1.21). Catalysed by lactaldehyde dehydrogenase / glycolaldehyde dehydrogenase: AYI71_04685.
  L-Glutamate => L-Glutamine. ATP + L-Glutamate + Ammonia <=> ADP + Orthophosphate + L-Glutamine (R00253, EC 6.3.1.2). Catalysed by glutamine synthetase: AYI71_12535.
  D-Glycerate => 2-Phospho-D-glycerate. D-Glycerate + ATP <=> 2-Phospho-D-glycerate + ADP (R08572, EC 2.7.1.165). Catalysed by glycerate 2-kinase: AYI71_06840, AYI71_15520.

## Compounds on the reference map, across all species
Oxygen; CO2; Ammonia; Pyruvate; Acetyl-CoA; L-Glutamate; 2-Oxoglutarate; Hydrogen peroxide; Acetate; Oxaloacetate; Glycine; Succinate; Glyoxylate; Formate; L-Glutamine; L-Serine; Succinyl-CoA; Propanoyl-CoA; Glycerone phosphate; Butanoyl-CoA; (S)-Malate; Citrate; Glycolate; Hydroxypyruvate; 3-Phospho-D-glycerate; Oxalate; D-Glycerate; Glycolaldehyde; Isocitrate; Oxalyl-CoA; Acetoacetyl-CoA; cis-Aconitate; meso-Tartaric acid; 2-Phospho-D-glycerate; (S)-Methylmalonyl-CoA; Formyl-CoA; Crotonoyl-CoA; Pentanoyl-CoA; (R,R)-Tartaric acid; Dihydroxyfumarate; 2-Phosphoglycolate; 4-Hydroxy-2-oxoglutarate; 2-Hydroxy-3-oxopropanoate; D-Ribulose 1,5-bisphosphate; (R)-Methylmalonyl-CoA; Ethylene glycol; Mesaconate; 3-Ethylmalate; 3-Oxalomalate; 3-Propylmalate; Formyl phosphate; 2-Hydroxy-3-oxoadipate; 2-Hydroxy-3-oxosuccinate; trans-2,3-Epoxysuccinate; (R)-3-Hydroxybutanoyl-CoA; L-threo-3-Methylaspartate; L-Malyl-CoA; L-erythro-3-Methylmalyl-CoA; 2-Methylfumaryl-CoA; N-Formylderivatives; (2S)-Ethylmalonyl-CoA; (2S)-Methylsuccinyl-CoA; (2R)-Ethylmalonyl-CoA; D-Ribulose 1-phosphate

The pathway described above: Glyoxylate and dicarboxylate metabolism - Limosilactobacillus oris
KEGG pathway lor00630
Class: Metabolism > Carbohydrate metabolism

## Related pathways
  Glycolysis / Gluconeogenesis; Citrate cycle (TCA cycle); Pentose phosphate pathway; Fatty acid degradation; Purine metabolism; Alanine, aspartate and glutamate metabolism; Glycine, serine and threonine metabolism; Pyruvate metabolism; Carbon fixation by Calvin cycle; Vitamin B6 metabolism; Nitrogen metabolism
